A KEGG organism pathway
Organism: Carassius auratus (goldfish) (Eukaryotes > Animals > Fishes > Cypriniformes)
Projected from a reference pathway through KEGG orthologs, so not all of it need apply to this organism.

[Interactions and regulation (reference wiring, genes placed by orthology)]
  Key: -> activation, -| inhibition, => induced expression, =| repressed expression, --- binding, -+- dissociation, ..> indirect effect, -/- lost interaction, ... state change.
  tgfbr2b group (tgfbr2b, 113045877 [TGFBR1], 113066355 [TGFBR1], 113066361 [TGFBR1], 113076184 [TGFBR1], 113116701 [TGFBR1], 113053042 [TGFBR2], 113059227 [TGFBR2], 113059311 [TGFBR2], 113062545 [TGFBR2], 113062562 [TGFBR2], 113108385 [TGFBR2], 113119703 [TGFBR2]) phosphorylates smad3a group (smad3a, smad3b, 113054041 [SMAD2], 113109436 [SMAD2], 113109601 [SMAD2], 113052344 [SMAD3], 113061447 [SMAD3], 113097371 [SMAD3])
  the complex of sh3gl3b group (sh3gl3b, 113051954 [SH3GL], 113069888 [SH3GL], 113105692 [SH3GL], 113107981 [SH3GL], 113042499 [SH3GLB1], 113045775 [SH3GLB1], 113066142 [SH3GLB1], 113115646 [SH3GLB1]) + cblb group (cblb, cblc, 113058436 [CBL], 113115080 [CBL], 113109881 [CBLB]) --- egfra group (egfra, fgfr4, 113042612 [EGFR], 113092711 [EGFR], 113114389 [EGFR], 113063319 [PDGFRA], 113078680 [PDGFRA], 113120986 [PDGFRA], 113056686 [FGFR2], 113056691 [FGFR2], 113112367 [FGFR2], 113112374 [FGFR2], 113057063 [FGFR3], 113078253 [FGFR3], 113112845 [FGFR3], 113070110 [FGFR4], 113051989 [IGF1R], 113070226 [IGF1R], 113102096 [IGF1R], 113105560 [IGF1R], 113118396 [IGF1R])
  113050212 [EPN] --- egfra group
  cblc group (cblb, cblc, nedd4, nedd4l, traf6, rnf41, wwp1, 113058436 [CBL], 113115080 [CBL], 113109881 [CBLB], 113061416 [NEDD4], 113063935 [NEDD4L], 113064340 [NEDD4L], 113048224 [MDM2], 113061966 [MDM2], 113051336 [TRAF6], 113065434 [RNF41], 113065618 [RNF41], 113041390 [ITCH], 113041612 [ITCH], 113050201 [ITCH], 113065426 [ITCH], 113065816 [ITCH], 113071350 [ITCH], 113101859 [ITCH], 113042593 [SMURF], 113046806 [SMURF], 113047713 [SMURF], 113050104 [SMURF], 113078083 [SMURF], 113091976 [SMURF], 113091978 [SMURF], 113042666 [WWP1]) ubiquitinates egfra group
  113049197 [DAB2]/113049352 [DAB2] --- 113046672 [LDLR]
  The complex of grk7a group (grk7a, grk1b, grk1a, grk7b, grk6, grk5, 113044685 [GRK1_7], 113115522 [GRK1_7], 113054629 [ADRBK], 113110283 [ADRBK], 113044338 [GRK4_5_6], 113051313 [GRK4_5_6], 113070699 [GRK4_5_6], 113089020 [GRK4_5_6], 113102524 [GRK4_5_6], 113107344 [GRK4_5_6]) + arrb2a group (arrb2a, arrb2b, arrb1, 113052073 [ARRB], 113054211 [ARRB], 113098384 [ARRB]) phosphorylates cxcr4a group (cxcr4a, 113108277 [CXCR2], 113050798 [CXCR4], 113053577 [CXCR4], 113074675 [CXCR4], 113108763 [CXCR4])
  rhoac group (rhoac, 113050288 [RHOA], 113072081 [RHOA], 113076614 [RHOA], 113083306 [RHOA], 113093569 [RHOA], 113093934 [RHOA], 113094044 [RHOA], 113097730 [RHOA], 113105125 [RHOA], 113107137 [RHOA], 113107264 [RHOA], 113107545 [RHOA], 113107577 [RHOA]) --- 113098710 [IL2RG]
  113041276 [SRC]/113065632 [SRC] phosphorylates 113043276 [CAV1]
  ehd1a group (ehd1a, 113054272 [EHD1], 113054342 [EHD1], 113091137 [EHD1], 113109811 [EHD1]) --- rab11fip1b/113070720 [RAB11FIP1_2_5]/113110282 [RAB11FIP1_2_5]
  rab11fip1b/113070720 [RAB11FIP1_2_5]/113110282 [RAB11FIP1_2_5] --- 113059284 [RAB11A] group (113059284 [RAB11A], 113061454 [RAB11A], 113115707 [RAB11A], 113118358 [RAB11A], 113039622 [RAB11B], 113040099 [RAB11B], 113045224 [RAB11B], 113045244 [RAB11B], 113064878 [RAB11B], 113111816 [RAB11B], 113112291 [RAB11B])
  chmp7 --- chmp4bb group (chmp4bb, chmp4c, 113050262 [CHMP4A_B], 113105092 [CHMP4A_B], 113107328 [CHMP4A_B])
  chmp4bb group --- pdcd6ip/113062097 [PDCD6IP]
  chmp1b/chmp1a/113091354 [CHMP1] --- vta1/113051058 [VTA1]; chmp2bb group (chmp2bb, chmp2ba, 113056173 [CHMP2A], 113111525 [CHMP2A], 113110725 [CHMP2B])

[Genes]
  113039619: phosphatidylinositol 4-phosphate 5-kinase type-1 gamma-like isoform X1 [K00889; EC 2.7.1.68]
  113040095: phosphatidylinositol 4-phosphate 5-kinase type-1 gamma-like [K00889; EC 2.7.1.68]
  113045223: phosphatidylinositol 4-phosphate 5-kinase type-1 gamma-like [K00889; EC 2.7.1.68]
  113045236: phosphatidylinositol 4-phosphate 5-kinase type-1 gamma-like isoform X1 [K00889; EC 2.7.1.68]
  113054173: phosphatidylinositol 4-phosphate 5-kinase type-1 beta-like isoform X1 [K00889; EC 2.7.1.68]
  113059789: phosphatidylinositol 4-phosphate 5-kinase type-1 alpha-like isoform X1 [K00889; EC 2.7.1.68]
  113060126: phosphatidylinositol 4-phosphate 5-kinase type-1 alpha-like isoform X1 [K00889; EC 2.7.1.68]
  113062347: phosphatidylinositol 4-phosphate 5-kinase type-1 alpha-like isoform X1 [K00889; EC 2.7.1.68]
  113064880: phosphatidylinositol 4-phosphate 5-kinase type-1 gamma-like isoform X1 [K00889; EC 2.7.1.68]
  113071756: phosphatidylinositol 4-phosphate 5-kinase type-1 beta-like [K00889; EC 2.7.1.68]
  113106973: phosphatidylinositol 4-phosphate 5-kinase type-1 beta-like [K00889; EC 2.7.1.68]
  113107154: phosphatidylinositol 4-phosphate 5-kinase type-1 beta-like [K00889; EC 2.7.1.68]
  113109584: phosphatidylinositol 4-phosphate 5-kinase type-1 beta-like isoform X1 [K00889; EC 2.7.1.68]
  113109657: phosphatidylinositol 4-phosphate 5-kinase type-1 beta-like isoform X1 [K00889; EC 2.7.1.68]
  113111793: phosphatidylinositol 4-phosphate 5-kinase type-1 gamma-like isoform X1 [K00889; EC 2.7.1.68]
  113112011: phosphatidylinositol 4-phosphate 5-kinase type-1 gamma-like isoform X1 [K00889; EC 2.7.1.68]
  pip5k1ab (113116212): phosphatidylinositol 4-phosphate 5-kinase type-1 alpha-like [K00889; EC 2.7.1.68]
  pip5k1aa (113120137): phosphatidylinositol 4-phosphate 5-kinase type-1 alpha-like [K00889; EC 2.7.1.68]
  113044685: rhodopsin kinase-like [K00909; EC 2.7.11.14]
  grk7a (113045782): rhodopsin kinase 1 [K00909; EC 2.7.11.14]
  grk1b (113083413): rhodopsin kinase-like [K00909; EC 2.7.11.14]
  grk1a (113084744): rhodopsin kinase [K00909; EC 2.7.11.14]
  113115522: rhodopsin kinase 1-like [K00909; EC 2.7.11.14]
  grk7b (113118830): rhodopsin kinase 2-like [K00909; EC 2.7.11.14]
  113054629: beta-adrenergic receptor kinase 2 [K00910; EC 2.7.11.15]
  113110283: beta-adrenergic receptor kinase 2-like [K00910; EC 2.7.11.15]
  113041873: phospholipase D1-like isoform X1 [K01115; EC 3.1.4.4]
  113042490: phospholipase D1-like [K01115; EC 3.1.4.4]
  pld1a (113045923): phospholipase D1-like [K01115; EC 3.1.4.4]
  113049103: phospholipase D1-like isoform X1 [K01115; EC 3.1.4.4]
  113066158: phospholipase D1-like [K01115; EC 3.1.4.4]
  113069723: phospholipase D1-like [K01115; EC 3.1.4.4]
  113077441: phospholipase D2-like [K01115; EC 3.1.4.4]
  dnm3b (113039121): dynamin-3-like isoform X1 [K01528; EC 3.6.5.5]
  dnm1b (113049710): dynamin-1 isoform X1 [K01528; EC 3.6.5.5]
  dnm1a (113070353): dynamin-1-like isoform X1 [K01528; EC 3.6.5.5]
  113071072: dynamin-1-like isoform X1 [K01528; EC 3.6.5.5]
  113080013: dynamin-1-like isoform X1 [K01528; EC 3.6.5.5]
  dnm3a (113121138): dynamin-3-like isoform X1 [K01528; EC 3.6.5.5]
  113043599: GTPase HRas-like [K02833]
  113051345: GTPase HRas-like [K02833]
  hrasa (113067303): GTPase HRas-like [K02833]
  hrasb (113106249): GTPase HRas [K02833]
  113051336: TNF receptor-associated factor 6 isoform X1 [K03175; EC 2.3.2.27]
  traf6 (113106240): TNF receptor-associated factor 6-like [K03175; EC 2.3.2.27]
  113044026: heat shock 70 kDa protein-like [K03283]
  113046943: heat shock 70 kDa protein-like [K03283]
  113046944: heat shock 70 kDa protein-like [K03283]
  113046945: heat shock 70 kDa protein [K03283]
  113047258: heat shock 70 kDa protein-like [K03283]
  113047268: heat shock 70 kDa protein-like [K03283]
  hspa8b (113058379): heat shock cognate 71 kDa protein [K03283]
  113074643: heat shock cognate 71 kDa protein-like [K03283]
  113093942: heat shock 70 kDa protein 1-like [K03283]
  113107563: heat shock 70 kDa protein 1-like [K03283]
  113107614: heat shock 70 kDa protein 1-like [K03283]
  hspa8 (113109905): heat shock cognate 71 kDa protein [K03283]
  hsc70 (113114922): heat shock cognate 71 kDa protein-like [K03283]
  113050798: C-X-C chemokine receptor type 4-like [K04189]
  113053577: C-X-C chemokine receptor type 4-B-like [K04189]
  113074675: C-X-C chemokine receptor type 4-B-like [K04189]
  cxcr4a (113093371): C-X-C chemokine receptor type 4-like [K04189]
  113108763: C-X-C chemokine receptor type 4-B-like [K04189]
  113040251: partitioning defective 3 homolog [K04237]
  113120844: partitioning defective 3 homolog isoform X1 [K04237]
  113042612: melanoma receptor tyrosine-protein kinase-like [K04361; EC 2.7.10.1]
  egfra (113045981): epidermal growth factor receptor-like isoform X1 [K04361; EC 2.7.10.1]
  113092711: epidermal growth factor receptor-like [K04361; EC 2.7.10.1]
  113114389: epidermal growth factor receptor-like isoform X1 [K04361; EC 2.7.10.1]
  113063319: platelet-derived growth factor receptor alpha-like [K04363; EC 2.7.10.1]
  113078680: platelet-derived growth factor receptor alpha-like [K04363; EC 2.7.10.1]
  113120986: platelet-derived growth factor receptor alpha isoform X1 [K04363; EC 2.7.10.1]
  113053042: TGF-beta receptor type-2-like isoform X1 [K04388; EC 2.7.11.30]
  113059227: TGF-beta receptor type-2-like [K04388; EC 2.7.11.30]
  113059311: TGF-beta receptor type-2-like [K04388; EC 2.7.11.30]
  113062545: TGF-beta receptor type-2-like [K04388; EC 2.7.11.30]
  113062562: TGF-beta receptor type-2-like [K04388; EC 2.7.11.30]
  113108385: TGF-beta receptor type-2-like [K04388; EC 2.7.11.30]
  tgfbr2b (113115942): TGF-beta receptor type-2-like [K04388; EC 2.7.11.30]
  113119703: TGF-beta receptor type-2-like [K04388; EC 2.7.11.30]
  cdc42l2 (113041157): cell division control protein 42 homolog isoform X1 [K04393]
  113055466: cell division control protein 42 homolog isoform X1 [K04393]
  113055513: cell division control protein 42 homolog isoform X1 [K04393]
  113081684: cell division control protein 42 homolog [K04393]
  113099586: cell division control protein 42 homolog [K04393]
  113110861: cell division control protein 42 homolog isoform X1 [K04393]
  cdc42l (113116067): cell division control protein 42 homolog [K04393]
  113052073: beta-arrestin [K04439]
  113054211: beta-arrestin [K04439]
  arrb2a (113093060): beta-arrestin [K04439]
  113098384: beta-arrestin [K04439]
  arrb2b (113105802): beta-arrestin [K04439]
  arrb1 (113115330): beta-arrestin [K04439]
  113054041: mothers against decapentaplegic homolog 2 [K04500]
  113109436: mothers against decapentaplegic homolog 2 [K04500]
  113109601: mothers against decapentaplegic homolog 2 [K04500]
  rhoac (113040931): rho-related GTP-binding protein RhoA-C [K04513]
  113050288: rho-related GTP-binding protein RhoA-D-like [K04513]
  113072081: rho-related GTP-binding protein RhoA-D [K04513]
  113076614: transforming protein RhoA-like [K04513]
  113083306: transforming protein RhoA-like [K04513]
  113093569: rho-related GTP-binding protein RhoA-A isoform X1 [K04513]
  113093934: rho-related GTP-binding protein RhoA-B-like [K04513]
  113094044: rho-related GTP-binding protein RhoA-C-like [K04513]
  113097730: transforming protein RhoA-like [K04513]
  113105125: rho-related GTP-binding protein RhoA-D-like [K04513]
  113107137: rho-related GTP-binding protein RhoA-A-like [K04513]
  113107264: rho-related GTP-binding protein RhoA-B isoform X1 [K04513]
  113107545: rho-related GTP-binding protein RhoA-D-like [K04513]
  113107577: rho-related GTP-binding protein RhoA-B isoform X1 [K04513]
  113044322: clathrin light chain A-like isoform X1 [K04644]
  113105697: clathrin light chain A-like isoform X1 [K04644]
  113057621: clathrin light chain B-like isoform X1 [K04645]
  113113836: clathrin light chain B-like isoform X1 [K04645]
  113054353: clathrin heavy chain 1-like isoform X1 [K04646]
  cltcb (113058341): clathrin heavy chain 1 isoform X1 [K04646]
  113097152: clathrin heavy chain 1-like isoform X1 [K04646]
  cltcl1 (113111802): clathrin heavy chain 1-like isoform X1 [K04646]
  113115183: clathrin heavy chain 1-like isoform X1 [K04646]
  113045877: TGF-beta receptor type-1-like [K04674; EC 2.7.11.30]
  113066355: TGF-beta receptor type-1-like [K04674; EC 2.7.11.30]
  113066361: TGF-beta receptor type-1-like [K04674; EC 2.7.11.30]
  113076184: TGF-beta receptor type-1-like [K04674; EC 2.7.11.30]
  113116701: TGF-beta receptor type-1-like [K04674; EC 2.7.11.30]
  113042593: E3 ubiquitin-protein ligase SMURF1-like isoform X1 [K04678; EC 2.3.2.26]
  113046806: E3 ubiquitin-protein ligase SMURF2-like isoform X1 [K04678; EC 2.3.2.26]
  113047713: E3 ubiquitin-protein ligase SMURF2 isoform X1 [K04678; EC 2.3.2.26]
  113050104: LOW QUALITY PROTEIN: E3 ubiquitin-protein ligase SMURF1-like [K04678; EC 2.3.2.26]
  113078083: E3 ubiquitin-protein ligase SMURF1-like [K04678; EC 2.3.2.26]
  113091976: E3 ubiquitin-protein ligase SMURF1-like [K04678; EC 2.3.2.26]
  113091978: E3 ubiquitin-protein ligase SMURF1-like isoform X1 [K04678; EC 2.3.2.26]
  113045621: zinc finger FYVE domain-containing protein 9-like isoform X1 [K04679]
  113110077: zinc finger FYVE domain-containing protein 16-like isoform X1 [K04679]
  113110166: zinc finger FYVE domain-containing protein 16-like isoform X1 [K04679]
  113058436: E3 ubiquitin-protein ligase CBL-like isoform X1 [K04707; EC 2.3.2.27]
  113115080: E3 ubiquitin-protein ligase CBL-like [K04707; EC 2.3.2.27]
  113108277: C-X-C chemokine receptor type 2-like [K05050]
  113098710: cytokine receptor common subunit gamma-like [K05070]
  113051989: insulin-like growth factor 1 receptor [K05087; EC 2.7.10.1]
  113070226: insulin-like growth factor 1 receptor isoform X1 [K05087; EC 2.7.10.1]
  113102096: insulin-like growth factor 1 receptor [K05087; EC 2.7.10.1]
  113105560: insulin-like growth factor 1 receptor isoform X1 [K05087; EC 2.7.10.1]
  113118396: insulin-like growth factor 1 receptor isoform X1 [K05087; EC 2.7.10.1]
  113056686: fibroblast growth factor receptor 2-like isoform X1 [K05093; EC 2.7.10.1]
  113056691: fibroblast growth factor receptor 2 isoform X1 [K05093; EC 2.7.10.1]
  113112367: fibroblast growth factor receptor 2-like isoform X1 [K05093; EC 2.7.10.1]
  113112374: fibroblast growth factor receptor 2-like isoform X1 [K05093; EC 2.7.10.1]
  113057063: fibroblast growth factor receptor 3 isoform X1 [K05094; EC 2.7.10.1]
  113078253: fibroblast growth factor receptor 2-like [K05094; EC 2.7.10.1]
  113112845: LOW QUALITY PROTEIN: fibroblast growth factor receptor 3-like [K05094; EC 2.7.10.1]
  fgfr4 (113038351): fibroblast growth factor receptor 4 [K05095; EC 2.7.10.1]
  113070110: fibroblast growth factor receptor 4-like isoform X1 [K05095; EC 2.7.10.1]
  113041390: E3 ubiquitin-protein ligase Itchy-like isoform X1 [K05632; EC 2.3.2.26]
  113041612: E3 ubiquitin-protein ligase Itchy-like isoform X1 [K05632; EC 2.3.2.26]
  113050201: E3 ubiquitin-protein ligase Itchy-like [K05632; EC 2.3.2.26]
  113065426: E3 ubiquitin-protein ligase Itchy-like isoform X1 [K05632; EC 2.3.2.26]
  113065816: E3 ubiquitin-protein ligase Itchy-like isoform X1 [K05632; EC 2.3.2.26]
  113071350: E3 ubiquitin-protein ligase Itchy-like [K05632; EC 2.3.2.26]
  113101859: E3 ubiquitin-protein ligase Itchy-like [K05632; EC 2.3.2.26]
  113042666: NEDD4-like E3 ubiquitin-protein ligase WWP1 [K05633; EC 2.3.2.26]
  wwp1 (113068786): NEDD4-like E3 ubiquitin-protein ligase WWP1 [K05633; EC 2.3.2.26]
  113041276: proto-oncogene tyrosine-protein kinase Src-like isoform X1 [K05704; EC 2.7.10.2]
  113065632: proto-oncogene tyrosine-protein kinase Src isoform X1 [K05704; EC 2.7.10.2]
  113045809: actin-related protein 2/3 complex subunit 5-like [K05754]
  113049277: actin-related protein 2/3 complex subunit 5-like protein [K05754]
  113062961: actin-related protein 2/3 complex subunit 5-like [K05754]
  arpc5la (113070750): actin-related protein 2/3 complex subunit 5-like protein [K05754]
  113075280: actin-related protein 2/3 complex subunit 5-like protein [K05754]
  113107398: actin-related protein 2/3 complex subunit 5-like protein [K05754]
  113116280: actin-related protein 2/3 complex subunit 5-like isoform X1 [K05754]
  113116292: actin-related protein 2/3 complex subunit 5-like [K05754]
  arpc5b (113120748): actin-related protein 2/3 complex subunit 5-like [K05754]
  113050403: actin-related protein 2/3 complex subunit 4-like [K05755]
  113055178: actin-related protein 2/3 complex subunit 4-like [K05755]
  113095027: actin-related protein 2/3 complex subunit 4-like [K05755]
  113111004: actin-related protein 2/3 complex subunit 4 [K05755]
  arpc4l (113111009): actin-related protein 2/3 complex subunit 4 [K05755]
  arpc3 (113038700): actin-related protein 2/3 complex subunit 3-like [K05756]
  113064329: actin-related protein 2/3 complex subunit 3 [K05756]
  113070006: actin-related protein 2/3 complex subunit 3 [K05756]
  113042491: actin-related protein 2/3 complex subunit 1A-like [K05757]
  113042498: actin-related protein 2/3 complex subunit 1B-like [K05757]
  113042665: actin-related protein 2/3 complex subunit 1A-like [K05757]
  113048399: actin-related protein 2/3 complex subunit 1A-like [K05757]
  113048408: LOW QUALITY PROTEIN: actin-related protein 2/3 complex subunit 1B-like [K05757]
  113085602: actin-related protein 2/3 complex subunit 1A [K05757]
  113085603: actin-related protein 2/3 complex subunit 1B-like [K05757]
  113091972: actin-related protein 2/3 complex subunit 1B-like [K05757]
  113091974: actin-related protein 2/3 complex subunit 1A [K05757]
  113052961: actin-related protein 2/3 complex subunit 2-like [K05758]
  113108282: actin-related protein 2/3 complex subunit 2 [K05758]
  113045493: protein kinase C iota type-like [K06069; EC 2.7.11.13]
  113119290: protein kinase C iota type [K06069; EC 2.7.11.13]
  113061587: partitioning defective 6 homolog alpha-like [K06093]
  pard6b (113069126): partitioning defective 6 homolog beta-like [K06093]
  113090771: partitioning defective 6 homolog gamma-like [K06093]
  113094686: partitioning defective 6 homolog beta-like [K06093]
  pard6ga (113116680): partitioning defective 6 homolog gamma-like [K06093]
  113118421: partitioning defective 6 homolog alpha-like [K06093]
  113119498: partitioning defective 6 homolog gamma-like [K06093]
  113043276: caveolin-1 [K06278]
  tfr1a (113045743): transferrin receptor protein 1-like [K06503]
  113066175: transferrin receptor protein 1-like [K06503]
  113115164: transferrin receptor protein 1-like [K06503]
  113114827: cation-independent mannose-6-phosphate receptor-like [K06564]
  113120488: LOW QUALITY PROTEIN: cation-independent mannose-6-phosphate receptor-like [K06564]
  113048224: E3 ubiquitin-protein ligase Mdm2-like isoform X1 [K06643; EC 2.3.2.27]
  113061966: E3 ubiquitin-protein ligase Mdm2-like [K06643; EC 2.3.2.27]
  113051094: H-2 class I histocompatibility antigen, Q10 alpha chain-like isoform X1 [K06751]
  113054231: H-2 class I histocompatibility antigen, Q10 alpha chain-like [K06751]
  113061958: major histocompatibility complex class I-related gene protein-like [K06751]
  113061960: H-2 class I histocompatibility antigen, K-K alpha chain-like [K06751]
  113061965: hereditary hemochromatosis protein-like [K06751]
  113062546: major histocompatibility complex class I-related gene protein-like isoform X1 [K06751]
  113062566: zinc-alpha-2-glycoprotein-like isoform X1 [K06751]
  113062567: HLA class II histocompatibility antigen, DRB1-15 beta chain-like [K06751]
  113062568: HLA class I histocompatibility antigen, B-58 alpha chain-like isoform X1 [K06751]
  113062598: H-2 class I histocompatibility antigen, Q9 alpha chain-like isoform X1 [K06751]
  113062599: H-2 class I histocompatibility antigen, Q9 alpha chain-like [K06751]
  113062616: class I histocompatibility antigen, F10 alpha chain-like [K06751]
  113067394: zinc-alpha-2-glycoprotein-like isoform X1 [K06751]
  113067431: H-2 class I histocompatibility antigen, Q10 alpha chain-like [K06751]
  113072641: HLA class I histocompatibility antigen, Cw-3 alpha chain-like isoform X1 [K06751]
  113072642: HLA class II histocompatibility antigen, DRB1-15 beta chain-like [K06751]
  113075366: zinc-alpha-2-glycoprotein-like [K06751]
  113075368: zinc-alpha-2-glycoprotein-like [K06751]
  113079565: H-2 class I histocompatibility antigen, Q9 alpha chain-like [K06751]
  113079566: class I histocompatibility antigen, F10 alpha chain-like [K06751]
  113086687: H-2 class I histocompatibility antigen, Q10 alpha chain-like [K06751]
  113089627: major histocompatibility complex class I-related gene protein-like isoform X1 [K06751]
  113090237: major histocompatibility complex class I-related gene protein-like [K06751]
  113098738: H-2 class I histocompatibility antigen, Q10 alpha chain-like [K06751]
  113098745: zinc-alpha-2-glycoprotein-like isoform X1 [K06751]
  113102785: H-2 class I histocompatibility antigen, Q9 alpha chain-like [K06751]
  113119101: H-2 class I histocompatibility antigen, alpha chain-like isoform X1 [K06751]
  113119648: class I histocompatibility antigen, F10 alpha chain-like [K06751]
  113119651: class I histocompatibility antigen, F10 alpha chain-like isoform X1 [K06751]
  113119652: HLA class I histocompatibility antigen, A-3 alpha chain-like [K06751]
  113119793: class I histocompatibility antigen, F10 alpha chain-like [K06751]
  113119916: major histocompatibility complex class I-related gene protein-like isoform X1 [K06751]
  113120193: H-2 class I histocompatibility antigen, K-B alpha chain-like [K06751]
  113120196: zinc-alpha-2-glycoprotein-like [K06751]
  113120277: zinc-alpha-2-glycoprotein-like [K06751]
  113045598: ras-related protein Rab-35-like [K07876]
  113047161: ras-related protein Rab-35-like [K07876]
  113052731: ras-related protein Rab-35-like [K07876]
  113052784: ras-related protein Rab-35-like [K07876]
  rab35a (113070137): ras-related protein Rab-35-like [K07876]
  113070884: ras-related protein Rab-35-like [K07876]
  113071244: ras-related protein Rab-35-like [K07876]
  113106946: ras-related protein Rab-35 [K07876]
  113059371: ras-related protein Rab-5A-like [K07887]
  113062247: ras-related protein Rab-5A-like [K07887]
  rab5ab (113115675): ras-related protein Rab-5A-like [K07887]
  113120091: ras-related protein Rab-5A [K07887]
  113053236: ras-related protein Rab-5B-like [K07888]
  rab5b (113108697): ras-related protein Rab-5B-like [K07888]
  113043349: ras-related protein Rab-5C-like [K07889]
  113046931: ras-related protein Rab-5C-like [K07889]
  113071242: ras-related protein Rab-31-like [K07891]
  113039688: ras-related protein rab7-like isoform X1 [K07897; EC 3.6.5.2]
  113054582: ras-related protein rab7-like [K07897; EC 3.6.5.2]
  113054604: ras-related protein rab7-like [K07897; EC 3.6.5.2]
  113055176: ras-related protein rab7 [K07897; EC 3.6.5.2]
  113107436: ras-related protein rab7-like [K07897; EC 3.6.5.2]
  113110235: ras-related protein rab7-like [K07897; EC 3.6.5.2]
  113111002: ras-related protein rab7-like [K07897; EC 3.6.5.2]
  113111154: ras-related protein Rab-7a-like isoform X1 [K07897; EC 3.6.5.2]
  113045267: ras-related protein Rab-8A-like [K07901]
  113111341: ras-related protein Rab-8A [K07901]
  113037887: ras-related protein Rab-10-like [K07903]
  113075071: ras-related protein Rab-10 [K07903]
  113079467: ras-related protein Rab-10-like [K07903]
  113120664: ras-related protein Rab-10-like [K07903]
  113059284: ras-related protein Rab-11A-like [K07904]
  113061454: ras-related protein Rab-11A [K07904]
  113115707: ras-related protein Rab-11A-like [K07904]
  113118358: ras-related protein Rab-11A-like [K07904]
  113039622: ras-related protein Rab-11B-like isoform X1 [K07905]
  113040099: ras-related protein Rab-11B-like [K07905]
  113045224: ras-related protein Rab-11B-like [K07905]
  113045244: ras-related protein Rab-11B-like [K07905]
  113064878: ras-related protein Rab-11B-like [K07905]
  113111816: ras-related protein Rab-11B-like [K07905]
  113112291: ras-related protein Rab-11B [K07905]
  113042603: ADP-ribosylation factor 1 [K07937]
  arf1 (113046108): ADP-ribosylation factor 1-like [K07937]
  113046950: ADP-ribosylation factor 1-like [K07937]
  113084852: ADP-ribosylation factor 1 [K07937]
  113092780: ADP-ribosylation factor 1-like [K07937]
  113095723: ADP-ribosylation factor 1-like [K07937]
  113097173: ADP-ribosylation factor 1-like [K07937]
  113050916: ADP-ribosylation factor 3 [K07938]
  113065490: ADP-ribosylation factor 3-like [K07938]
  arf3a (113070543): ADP-ribosylation factor 3 [K07938]
  arf3 (113091654): ADP-ribosylation factor 3 [K07938]
  113055442: ADP-ribosylation factor 4-like [K07939]
  113055443: ADP-ribosylation factor 4-like [K07939]
  113055444: ADP-ribosylation factor 4-like [K07939]
  113055445: ADP-ribosylation factor 4-like [K07939]
  113079395: ADP-ribosylation factor 4-like [K07939]
  113079396: ADP-ribosylation factor 4-like [K07939]
  113100329: ADP-ribosylation factor 4-like [K07939]
  113100330: ADP-ribosylation factor 4-like [K07939]
  113110681: ADP-ribosylation factor 4-like [K07939]
  113110682: ADP-ribosylation factor 4 [K07939]
  113110683: ADP-ribosylation factor 4-like [K07939]
  113110684: ADP-ribosylation factor 4-like [K07939]
  113110705: ADP-ribosylation factor 5-like [K07939]
  113110706: ADP-ribosylation factor 4-like isoform X1 [K07939]
  113110707: ADP-ribosylation factor 4-like [K07939]
  113111318: ADP-ribosylation factor 5-like [K07939]
  113118169: ADP-ribosylation factor 4-like [K07939]
  zgc:77650 (113118170): ADP-ribosylation factor 4 [K07939]
  113060505: ADP-ribosylation factor 6 [K07941]
  113076061: ADP-ribosylation factor 6-like [K07941]
  113094024: ADP-ribosylation factor 6-like [K07941]
  113094099: ADP-ribosylation factor 6-like [K07941]
  arf6b (113117050): ADP-ribosylation factor 6 [K07941]
  grk6 (113038360): G protein-coupled receptor kinase 6 [K08291; EC 2.7.11.16]
  113044338: G protein-coupled receptor kinase 4-like isoform X1 [K08291; EC 2.7.11.16]
  113051313: G protein-coupled receptor kinase 4-like isoform X1 [K08291; EC 2.7.11.16]
  113070699: G protein-coupled receptor kinase 5-like isoform X1 [K08291; EC 2.7.11.16]
  113089020: G protein-coupled receptor kinase 5-like [K08291; EC 2.7.11.16]
  113102524: G protein-coupled receptor kinase 5-like [K08291; EC 2.7.11.16]
  113107344: G protein-coupled receptor kinase 5-like isoform X1 [K08291; EC 2.7.11.16]
  grk5 (113110158): G protein-coupled receptor kinase 5-like isoform X1 [K08291; EC 2.7.11.16]
  113050567: DnaJ homolog subfamily C member 6 [K09526]
  dnajc6 (113100030): DnaJ homolog subfamily C member 6 [K09526]
  113050290: F-actin-capping protein subunit alpha-1-like [K10364]
  113072084: F-actin-capping protein subunit alpha-1-like [K10364]
  capza1a (113105127): F-actin-capping protein subunit alpha-1 [K10364]
  113107540: F-actin-capping protein subunit alpha-1-like [K10364]
  113107758: F-actin-capping protein subunit alpha-1-like [K10364]
  113039353: F-actin-capping protein subunit beta isoform X1 [K10365]
  113039355: F-actin-capping protein subunit beta isoform X1 [K10365]
  capzb (113074899): F-actin-capping protein subunit beta isoform X1 [K10365]
  113045091: kinesin-1 heavy chain-like isoform X1 [K10396; EC 5.6.1.3]
  113046268: kinesin-1 heavy chain-like [K10396; EC 5.6.1.3]
  kif5aa (113053685): kinesin heavy chain-like [K10396; EC 5.6.1.3]
  113055916: kinesin-1 heavy chain [K10396; EC 5.6.1.3]
  113079795: kinesin-1 heavy chain-like [K10396; EC 5.6.1.3]
  113099059: kinesin-1 heavy chain-like [K10396; EC 5.6.1.3]
  kif5ab (113102194): kinesin heavy chain-like [K10396; EC 5.6.1.3]
  113108507: kinesin heavy chain-like [K10396; EC 5.6.1.3]
  113108575: kinesin heavy chain-like [K10396; EC 5.6.1.3]
  113109164: kinesin heavy chain-like isoform X1 [K10396; EC 5.6.1.3]
  113120915: kinesin heavy chain-like [K10396; EC 5.6.1.3]
  113121093: kinesin-1 heavy chain-like isoform X1 [K10396; EC 5.6.1.3]
  113061416: E3 ubiquitin-protein ligase NEDD4-like isoform X1 [K10591; EC 2.3.2.26]
  nedd4 (113118093): E3 ubiquitin-protein ligase NEDD4 isoform X1 [K10591; EC 2.3.2.26]
  sh3gl3b (113043294): endophilin-A3-like isoform X1 [K11247]
  113051954: endophilin-A3-like isoform X1 [K11247]
  113069888: endophilin-A2-like isoform X1 [K11247]
  113105692: endophilin-A3-like isoform X1 [K11247]
  113107981: endophilin-A2-like isoform X1 [K11247]
  113042499: endophilin-B1-like isoform X1 [K11248]
  113045775: endophilin-B1-like isoform X1 [K11248]
  113066142: endophilin-B1-like isoform X1 [K11248]
  113115646: endophilin-B1-like isoform X1 [K11248]
  113045745: AP-2 complex subunit alpha-2-like isoform X1 [K11824]
  113047259: AP-2 complex subunit alpha-1-like isoform X1 [K11824]
  ap2b1 (113049745): AP-2 complex subunit beta-1 [K11825]
  113079958: AP-2 complex subunit mu-B [K11826]
  113061331: ubiquitin carboxyl-terminal hydrolase 8-like isoform X1 [K11839; EC 3.4.19.12]
  usp8 (113118054): ubiquitin carboxyl-terminal hydrolase 8-like isoform X1 [K11839; EC 3.4.19.12]
  stambpb (113070991): STAM-binding protein-like A [K11866; EC 3.4.19.12]
  stambpa (113110251): STAM-binding protein-like A [K11866; EC 3.4.19.12]
  rnf41 (113041430): E3 ubiquitin-protein ligase NRDP1 [K11981; EC 2.3.2.27]
  113065434: E3 ubiquitin-protein ligase NRDP1-like [K11981; EC 2.3.2.27]
  113065618: E3 ubiquitin-protein ligase NRDP1-like [K11981; EC 2.3.2.27]
  113043597: tumor susceptibility gene 101 protein-like [K12183]
  113051339: tumor susceptibility gene 101 protein-like [K12183]
  113067300: tumor susceptibility gene 101 protein-like [K12183]
  113106248: tumor susceptibility gene 101 protein-like [K12183]
  113062290: vacuolar protein sorting-associated protein 28 homolog isoform X1 [K12184]
  vps28 (113119261): vacuolar protein sorting-associated protein 28 homolog [K12184]
  113044159: vacuolar protein sorting-associated protein 37A-like [K12185]
  vps37d (113049771): vacuolar protein sorting-associated protein 37D-like [K12185]
  113049917: vacuolar protein sorting-associated protein 37B-like [K12185]
  113054683: vacuolar protein sorting-associated protein 37B-like [K12185]
  113069977: vacuolar protein sorting-associated protein 37B-like [K12185]
  113074388: vacuolar protein sorting-associated protein 37C-like [K12185]
  113079332: vacuolar protein sorting-associated protein 37B-like [K12185]
  113081582: vacuolar protein sorting-associated protein 37D-like [K12185]
  113092450: vacuolar protein sorting-associated protein 37B-like [K12185]
  113095624: vacuolar protein sorting-associated protein 37B-like [K12185]
  vps37c (113097528): vacuolar protein sorting-associated protein 37C-like [K12185]
  113106182: vacuolar protein sorting-associated protein 37A-like [K12185]
  113106210: vacuolar protein sorting-associated protein 37A-like [K12185]
  113107368: vacuolar protein sorting-associated protein 37A-like [K12185]
  vps37bb (113110330): vacuolar protein sorting-associated protein 37B-like [K12185]
  113056071: vacuolar-sorting protein SNF8-like [K12188]
  snf8 (113112105): vacuolar-sorting protein SNF8 [K12188]
  vps25 (113056421): vacuolar protein-sorting-associated protein 25 [K12189]
  vps36 (113092437): vacuolar protein-sorting-associated protein 36 [K12190]
  113109472: vacuolar protein-sorting-associated protein 36-like [K12190]
  113056173: charged multivesicular body protein 2a-like [K12191]
  113111525: charged multivesicular body protein 2a [K12191]
  chmp2bb (113044284): charged multivesicular body protein 2b [K12192]
  chmp2ba (113109011): charged multivesicular body protein 2b-like [K12192]
  113110725: charged multivesicular body protein 2b-like [K12192]
  113060550: charged multivesicular body protein 3-like [K12193]
  chmp3 (113117108): charged multivesicular body protein 3 [K12193]
  113050262: charged multivesicular body protein 4b-like [K12194]
  chmp4bb (113070685): charged multivesicular body protein 4c [K12194]
  113105092: charged multivesicular body protein 4b [K12194]
  113107328: charged multivesicular body protein 4c-like [K12194]
  113041984: charged multivesicular body protein 6-like [K12195]
  113055981: charged multivesicular body protein 6 isoform X1 [K12195]
  113068996: charged multivesicular body protein 6-like [K12195]
  chmp1b (113048825): charged multivesicular body protein 1b-like [K12197]
  chmp1a (113067164): charged multivesicular body protein 1a [K12197]
  113091354: charged multivesicular body protein 1b [K12197]
  113045522: charged multivesicular body protein 5-like [K12198]
  113051058: vacuolar protein sorting-associated protein VTA1 [K12199]
  vta1 (113120725): vacuolar protein sorting-associated protein VTA1 [K12199]
  113062097: programmed cell death 6-interacting protein-like isoform X1 [K12200]
  pdcd6ip (113119320): programmed cell death 6-interacting protein-like isoform X1 [K12200]
  113050212: epsin-2-like isoform X1 [K12471]
  113046672: low-density lipoprotein receptor-like [K12473]
  113049197: disabled homolog 2-like isoform X1 [K12475]
  113049352: disabled homolog 2-like isoform X1 [K12475]
  113098427: EH domain-containing protein 4-like [K12477]
  ehd4 (113117559): EH domain-containing protein 4-like [K12477]
  113054272: EH domain-containing protein 1-like [K12483]
  113054342: EH domain-containing protein 1-like [K12483]
  113091137: EH domain-containing protein 1-like [K12483]
  113109811: EH domain-containing protein 1-like [K12483]
  ehd1a (113114079): EH domain-containing protein 1-like [K12483]
  rab11fip1b (113054549): calponin homology domain-containing protein DDB_G0272472-like isoform X1 [K12484]
  113070720: rab11 family-interacting protein 1-like isoform X1 [K12484]
  113110282: rab11 family-interacting protein 1-like [K12484]
  113050693: rab11 family-interacting protein 4B-like [K12485]
  113056842: stromal membrane-associated protein 1-like isoform X1 [K12486]
  113057479: stromal membrane-associated protein 1-like [K12486]
  113070160: stromal membrane-associated protein 2-like [K12486]
  113054530: ARF GTPase-activating protein GIT2-like isoform X1 [K12487]
  113110148: ARF GTPase-activating protein GIT2-like isoform X1 [K12487]
  asap1b (113042366): arf-GAP with SH3 domain, ANK repeat and PH domain-containing protein 1-like isoform X1 [K12488]
  asap1a (113045696): arf-GAP with SH3 domain, ANK repeat and PH domain-containing protein 1-like isoform X1 [K12488]
  113062866: arf-GAP with SH3 domain, ANK repeat and PH domain-containing protein 2-like [K12488]
  113078561: arf-GAP with SH3 domain, ANK repeat and PH domain-containing protein 2-like isoform X1 [K12488]
  113095906: arf-GAP with SH3 domain, ANK repeat and PH domain-containing protein 1-like isoform X1 [K12488]
  unm_sa1614 (113111121): arf-GAP with SH3 domain, ANK repeat and PH domain-containing protein 2-like isoform X1 [K12488]
  113117278: arf-GAP with SH3 domain, ANK repeat and PH domain-containing protein 2-like isoform X1 [K12488]
  asap2b (113120863): arf-GAP with SH3 domain, ANK repeat and PH domain-containing protein 2-like [K12488]
  113039775: arf-GAP with coiled-coil, ANK repeat and PH domain-containing protein 2-like isoform X1 [K12489]
  113041597: arf-GAP with coiled-coil, ANK repeat and PH domain-containing protein 3-like isoform X1 [K12489]
  113052231: arf-GAP with coiled-coil, ANK repeat and PH domain-containing protein 1-like [K12489]
  113055102: arf-GAP with coiled-coil, ANK repeat and PH domain-containing protein 3-like isoform X1 [K12489]
  113065178: arf-GAP with coiled-coil, ANK repeat and PH domain-containing protein 2-like isoform X1 [K12489]
  113065689: arf-GAP with coiled-coil, ANK repeat and PH domain-containing protein 3-like isoform X1 [K12489]
  acap3b (113069399): arf-GAP with coiled-coil, ANK repeat and PH domain-containing protein 3-like isoform X1 [K12489]
  113071131: arf-GAP with coiled-coil, ANK repeat and PH domain-containing protein 3-like isoform X1 [K12489]
  113105612: arf-GAP with coiled-coil, ANK repeat and PH domain-containing protein 1-like [K12489]
  113114625: arf-GAP with coiled-coil, ANK repeat and PH domain-containing protein 2-like [K12489]
  arfgap1 (113068147): ADP-ribosylation factor GTPase-activating protein 1 [K12492]
  113118667: ADP-ribosylation factor GTPase-activating protein 2-like isoform X1 [K12493]
  psd3l (113109513): PH and SEC7 domain-containing protein 2-like [K12494]
  113111372: uncharacterized protein LOC113111372 [K12494]
  113068638: IQ motif and SEC7 domain-containing protein 1-like isoform X1 [K12495]
  bin1a (113108888): myc box-dependent-interacting protein 1-like isoform X1 [K12562]
  nedd4l (113038865): E3 ubiquitin-protein ligase NEDD4-like isoform X1 [K13305; EC 2.3.2.26]
  113063935: E3 ubiquitin-protein ligase NEDD4-like isoform X1 [K13305; EC 2.3.2.26]
  113064340: E3 ubiquitin-protein ligase NEDD4-like isoform X1 [K13305; EC 2.3.2.26]
  folr (113114674): folate receptor alpha-like [K13649]
  113049260: phosphatidylinositol 4-phosphate 5-kinase-like protein 1 [K13712; EC 2.7.1.68]
  113074993: phosphatidylinositol 4-phosphate 5-kinase-like protein 1 [K13712; EC 2.7.1.68]
  chmp7 (113107451): charged multivesicular body protein 7 isoform X1 [K15053]
  113043997: actin-related protein 2-A [K17260]
  113044098: actin-related protein 2-A-like [K17260]
  113048427: actin-related protein 2-A [K17260]
  actr2b (113057272): actin-related protein 2-B [K17260]
  zgc:101810 (113096685): actin-related protein 2-B-like [K17260]
  113113067: actin-related protein 2-B-like [K17260]
  113043167: sorting nexin-1-like [K17917]
  113052699: sorting nexin-2-like isoform X1 [K17917]
  113066654: sorting nexin-1-like [K17917]
  113069199: sorting nexin-2-like isoform X1 [K17917]
  113085851: sorting nexin-1-like [K17917]
  snx1b (113106114): sorting nexin-1-like [K17917]
  113106900: sorting nexin-2-like isoform X1 [K17917]
  113038452: sorting nexin-12-like isoform X1 [K17918]
  113063092: sorting nexin-3-like [K17918]
  113063138: sorting nexin-3-like [K17918]
  snx12 (113064044): sorting nexin-12 isoform X1 [K17918]
  snx3 (113120767): sorting nexin-3 [K17918]
  113053040: sorting nexin-4-like [K17919]
  snx4 (113108384): sorting nexin-4-like [K17919]
  snx5 (113056750): sorting nexin-5-like [K17920]
  113060942: sorting nexin-6-like [K17920]
  113060956: sorting nexin-6-like [K17920]
  si:dkey-28n18.9 (113094911): sorting nexin-5-like isoform X1 [K17920]
  113112608: sorting nexin-5-like [K17920]
  snx6 (113117675): sorting nexin-6 [K17920]
  113058817: arf-GAP with Rho-GAP domain, ANK repeat and PH domain-containing protein 1-like isoform X1 [K18439]
  113042861: cytohesin-3-like [K18441]
  113047006: cytohesin-2-like [K18441]
  113059707: cytohesin-2-like [K18441]
  cyth3a (113111783): cytohesin-3-like [K18441]
  113116560: cytohesin-2-like [K18441]
  arfgef2 (113069125): brefeldin A-inhibited guanine nucleotide-exchange protein 2-like [K18442]
  113094753: brefeldin A-inhibited guanine nucleotide-exchange protein 2-like isoform X1 [K18442]
  113048162: WASH complex subunit 3-like [K18463]
  washc4 (113043454): WASH complex subunit 4 [K18465]
  actr3b (113042169): actin-related protein 3B [K18584]
  actr3 (113052999): actin-related protein 3 [K18584]
  113109201: actin-related protein 3-like [K18584]
  113069862: protein kinase C zeta type-like isoform X1 [K18952; EC 2.7.11.13]
  113107093: protein kinase C zeta type-like isoform X1 [K18952; EC 2.7.11.13]
  zfyve27 (113056117): protrudin [K19368]
  113062335: WAS/WASL-interacting protein family member 3-like [K19475]
  113062411: LOW QUALITY PROTEIN: WAS/WASL-interacting protein family member 2-like [K19475]
  113081662: WAS/WASL-interacting protein family member 2-like [K19475]
  wipf1b (113092722): WAS/WASL-interacting protein family member 1-like isoform X1 [K19475]
  113119876: WAS/WASL-interacting protein family member 2-like [K19475]
  cblb (113054363): E3 ubiquitin-protein ligase CBL-B isoform X1 [K22517; EC 2.3.2.27]
  113109881: E3 ubiquitin-protein ligase CBL-B-like [K22517; EC 2.3.2.27]
  cblc (113116667): E3 ubiquitin-protein ligase CBL-like [K22518; EC 2.3.2.27]
  113049154: dynamin-2-like isoform X1 [K23484; EC 3.6.5.5]
  dnm2a (113067689): dynamin-2 isoform X1 [K23484; EC 3.6.5.5]
  113082509: dynamin-2-like isoform X1 [K23484; EC 3.6.5.5]
  113083123: dynamin-2-like isoform X1 [K23484; EC 3.6.5.5]
  113052344: mothers against decapentaplegic homolog 3 [K23605]
  113061447: mothers against decapentaplegic homolog 3 [K23605]
  113097371: mothers against decapentaplegic homolog 3 [K23605]
  smad3a (113106009): mothers against decapentaplegic homolog 3 [K23605]
  smad3b (113118366): mothers against decapentaplegic homolog 3 [K23605]
  wasl (113043440): neural Wiskott-Aldrich syndrome protein isoform X1 [K23612]
  113047872: neural Wiskott-Aldrich syndrome protein-like [K23612]
  113050378: proline-rich protein LAS17-like [K23612]
  113064450: neural Wiskott-Aldrich syndrome protein-like isoform X1 [K23612]
  113066976: neural Wiskott-Aldrich syndrome protein-like isoform X1 [K23612]
  113094612: proline-rich protein LAS17-like [K23612]
  chmp4c (113042364): charged multivesicular body protein 4c-like [K24782]

Name of this pathway: Endocytosis - Carassius auratus (goldfish)
KEGG pathway caua04144
Class: Cellular Processes > Transport and catabolism

Endocytosis is a mechanism for cells to remove ligands, nutrients, and plasma membrane (PM) proteins, and lipids from the cell surface, bringing them into the cell interior. Transmembrane proteins entering through clathrin-dependent endocytosis (CDE) have sequences in their cytoplasmic domains that bind to the APs (adaptor-related protein complexes) and enable their rapid removal from the PM. In addition to APs and clathrin, there are numerous accessory proteins including dynamin. Depending on the various proteins that enter the endosome membrane, these cargoes are sorted to distinct destinations. Some cargoes, such as nutrient receptors, are recycled back to the PM. Ubiquitylated membrane proteins, such as activated growth-factor receptors, are sorted into intraluminal vesicles and eventually end up in the lysosome lumen via multivesicular endosomes (MVEs). There are distinct mechanisms of clathrin-independent endocytosis (CIE) depending upon the cargo and the cell type.
